Organism: Populus alba x Populus glandulosa

Ligands in cell-cell communication lists:
- Pag.A01G003151.1.v3.1: listed by PlantPhoneDB; from orthologs
- Pag.A09G001405.2.v3.1: listed by PlantPhoneDB; from orthologs
- Pag.A09G001405.3.v3.1: listed by PlantPhoneDB; from orthologs
- Pag.A14G000097.1.v3.1: listed by PlantPhoneDB; from orthologs
- Pag.B01G002914.1.v3.1: listed by PlantPhoneDB; from orthologs
- Pag.B07G001563.1.v3.1: listed by PlantPhoneDB; from orthologs
- Pag.B09G001467.1.v3.1: listed by PlantPhoneDB; from orthologs
- Pag.B09G001467.2.v3.1: listed by PlantPhoneDB; from orthologs
- Pag.B09G001467.3.v3.1: listed by PlantPhoneDB; from orthologs
- Pag.B14G000031.1.v3.1: listed by PlantPhoneDB; from orthologs
- Pag.B14G000053.1.v3.1: listed by PlantPhoneDB; from orthologs

Receptor: Pag.A11G001288.1.v3.1